A KEGG organism pathway
Organism: Alteromonas sp. Mac2 (Prokaryotes > Bacteria > other Gammaproteobacteria > Alteromonas)
Derived from the reference map by orthology, which does not show that the pathway is active here.

[Reactions]
* Cyclohexane-1-carboxylate => trans-4-Hydroxycyclohexanecarboxylate. Cyclohexane-1-carboxylate + 2 Reduced ferredoxin + Oxygen + 2 H+ <=> trans-4-Hydroxycyclohexanecarboxylate + 2 Oxidized ferredoxin + H2O (R13327, EC 1.14.15.40). Catalysed by 3-phenylpropionate/trans-cinnamate dioxygenase ferredoxin reductase component: AV940_03150; ferredoxin, 2Fe-2S: AV940_03145.
* 3-Oxoadipyl-CoA => Succinyl-CoA + Acetyl-CoA. Succinyl-CoA + Acetyl-CoA <=> CoA + 3-Oxoadipyl-CoA (R00829, EC 2.3.1.16). Catalysed by acetyl-CoA acyltransferase: AV940_08850, fadA (AV940_02835).
* Parapyruvate => Pyruvate. Parapyruvate <=> 2 Pyruvate (R00008, EC 4.1.3.17). Catalysed by 4-hydroxy-4-methyl-2-oxoglutarate aldolase: AV940_17870.
* 3-Hydroxypimeloyl-CoA => 3-Oxopimeloyl-CoA. 3-Hydroxypimeloyl-CoA + NAD+ <=> 3-Oxopimeloyl-CoA + NADH + H+ (R05305, EC 1.1.1.35). Catalysed by 3-hydroxyacyl-CoA dehydrogenase / enoyl-CoA hydratase / 3-hydroxybutyryl-CoA epimerase: fadJ (AV940_08845); 3-hydroxyacyl-CoA dehydrogenase / enoyl-CoA hydratase / 3-hydroxybutyryl-CoA epimerase / enoyl-CoA isomerase: fadB (AV940_02840); 3-hydroxyacyl-CoA dehydrogenase: AV940_02790.
* 3-Oxopimeloyl-CoA => Glutaryl-CoA. 3-Oxopimeloyl-CoA + CoA <=> Glutaryl-CoA + Acetyl-CoA (R05586, EC 2.3.1.16). Catalysed by acetyl-CoA acyltransferase: AV940_08850, fadA.
* Crotonoyl-CoA => (S)-3-Hydroxybutanoyl-CoA. (S)-3-Hydroxybutanoyl-CoA <=> Crotonoyl-CoA + H2O (R03026, EC 4.2.1.17). Catalysed by 3-hydroxyacyl-CoA dehydrogenase / enoyl-CoA hydratase / 3-hydroxybutyryl-CoA epimerase: fadJ; 3-hydroxyacyl-CoA dehydrogenase / enoyl-CoA hydratase / 3-hydroxybutyryl-CoA epimerase / enoyl-CoA isomerase: fadB.
* Acetoacetyl-CoA => Acetyl-CoA. 2 Acetyl-CoA <=> CoA + Acetoacetyl-CoA (R00238, EC 2.3.1.16, 2.3.1.9). Catalysed by acetyl-CoA C-acetyltransferase: AV940_02795, AV940_07110; acetyl-CoA acyltransferase: AV940_08850, fadA.
* Glutaconyl-1-CoA => Crotonoyl-CoA. Glutaconyl-1-CoA <=> Crotonoyl-CoA + CO2 (R03028, EC 1.3.8.6, 7.2.4.5). Catalysed by carboxybiotin decarboxylase: AV940_09535.
* 4-Carboxy-4-hydroxy-2-oxoadipate <=> Oxaloacetate + Pyruvate (R00350, EC 4.1.3.17). Catalysed by 4-hydroxy-4-methyl-2-oxoglutarate aldolase: AV940_17870.

The pathway described above: Benzoate degradation - Alteromonas sp. Mac2
KEGG pathway alz00362
Class: Metabolism > Xenobiotics biodegradation and metabolism
